IL7
Organism: Gallus gallus

Receptors in cell-cell communication lists:
1. IL2RG: listed by ConnectomeDB2025; inferred from the human pair; PMID 11858939, 7522165, 8128231, 8266077
2. IL7R: listed by ConnectomeDB2025; inferred from the human pair; PMID 11858939, 7522165